UDP-alpha-D-glucuronate biosynthesis in Chryseobacterium aquaticum

Class: Nucleotide-sugar biosynthesis. Proteins placed by automatic annotation (unreviewed entries).

Sub-pathway: UDP-alpha-D-glucuronate from UDP-alpha-D-glucose
Step 1 of 1: UDP-glucose 6-dehydrogenase (EC 1.1.1.22). Genes: AR438_03705 (A0A0Q3KBZ2)
  UDP-alpha-D-glucose + 2 NAD(+) + H2O = UDP-alpha-D-glucuronate + 2 NADH + 3 H(+) [RHEA:23596]
